Alginate biosynthesis in Ancylobacter novellus DSM 506

Class: Glycan biosynthesis. Proteins placed by automatic annotation (unreviewed entries).

Other members. Genes: Snov_3423 (D7A9D5)
